# Pentose and glucuronate interconversions - Polaribacter huanghezhanensis
KEGG pathway phg00040
Organism: Polaribacter huanghezhanensis (Prokaryotes > Bacteria > Bacteroidota > Polaribacter)
Derived from the reference map by orthology, which does not show that the pathway is active here.
Class: Metabolism > Carbohydrate metabolism

[Reactions]
UDP-glucose <=> UDP-glucuronate. UDP-glucose + H2O + 2 NAD+ <=> UDP-glucuronate + 2 NADH + 2 H+ (R00286, EC 1.1.1.22). Catalysed by UDPglucose 6-dehydrogenase: tuaD (KCTC32516_01451).
2,5-Dioxopentanoate => 2-Oxoglutarate. 2,5-Dioxopentanoate + NADP+ + H2O <=> 2-Oxoglutarate + NADPH + H+ (R00264, EC 1.2.1.26). Catalysed by 2,5-dioxopentanoate dehydrogenase: KCTC32516_01305.
D-Ribulose 5-phosphate <=> D-Xylulose 5-phosphate (R01529, EC 5.1.3.1). Catalysed by ribulose-phosphate 3-epimerase: rpe (KCTC32516_01206).
